Coenzyme metabolism > tetrapyrrole biosynthesis > protoporphyrin IX formation > coproporphyrinogen III oxidase activities
Arabidopsis thaliana, MapMan bin assignment (MapMan store resource 532)

Identifier: 7.12.4.2
Parent bin: Coenzyme metabolism > tetrapyrrole biosynthesis > protoporphyrin IX formation
Child terms with annotated genes: Coenzyme metabolism > tetrapyrrole biosynthesis > protoporphyrin IX formation > coproporphyrinogen III oxidase activities > oxygen-dependent coproporphyrinogen III oxidase (HemF) (2); Coenzyme metabolism > tetrapyrrole biosynthesis > protoporphyrin IX formation > coproporphyrinogen III oxidase activities > oxygen-independent coproporphyrinogen III oxidase (HemN) (1)

Coenzyme metabolism > tetrapyrrole biosynthesis > protoporphyrin IX formation > coproporphyrinogen III oxidase activities > oxygen-dependent coproporphyrinogen III oxidase (HemF) (2):
- hemf2 (Coproporphyrinogen III oxidase)
- LIN2 (Coproporphyrinogen III oxidase)

Coenzyme metabolism > tetrapyrrole biosynthesis > protoporphyrin IX formation > coproporphyrinogen III oxidase activities > oxygen-independent coproporphyrinogen III oxidase (HemN) (1):
- AT5G63290 (Radical SAM superfamily protein)
